MapMan bin: Protein modification > phosphorylation > protein kinase (NEK)
Species: Schrenkiella parvula
Database: MapMan bin assignment (PLAZA 5.0)
Identifier: 18.4.14
Parent bin: Protein modification > phosphorylation

Genes assigned to this bin (7):
- Sp5g17110
- Sp3g10430
- Sp2g20220
- Sp3g18880
- Sp3g03640
- SpUn0001_0700
- Sp5g00250
